# Mannose type O-glycan biosynthesis - Oxynema aestuarii
KEGG pathway oxy00515
Organism: Oxynema aestuarii (Prokaryotes > Bacteria > Cyanobacteriota > Oxynema)
Genes are placed on KEGG's reference pathway by orthology. The organism may not use every step.
Class: Metabolism > Glycan biosynthesis and metabolism

[Reactions]
Dolichyl phosphate D-mannose + [Protein]-L-serine => (Man)1 (Ser/Thr)1. Dolichyl phosphate D-mannose + [Protein]-L-serine <=> Dolichyl phosphate + G13027 (R07620, EC 2.4.1.109). Catalysed by dolichyl-phosphate-mannose-protein mannosyltransferase: HCG48_09525.
